DNA replication in Paraphaeosphaeria sporulosa

Class: Genetic information processing. Proteins placed by automatic annotation (unreviewed entries).

Member: ribonucleoside-diphosphate reductase (EC 1.17.4.1). Genes: CC84DRAFT_1258425 (A0A177CIC9)
  a 2'-deoxyribonucleoside 5'-diphosphate + [thioredoxin]-disulfide + H2O = a ribonucleoside 5'-diphosphate + [thioredoxin]-dithiol [RHEA:23252]
